EMBL GEMs Halocynthiibacter arcticus PAMC 20958: Transport, Outer Membrane Porin
Organism: Halocynthiibacter arcticus PAMC 20958
77 reactions and 4 genes.
The model file names no subsystems; reactions are grouped by the subsystem or pathway that their identifiers have in BiGG, VMH, KEGG or MetaCyc, so a group may be only a fragment of its pathway.

reaction | equation | compartment | EC | gene rule | PMID
23CAMPtex: 23cAMP transport via diffusion (extracellular to periplasm) | 2',3'-Cyclic AMP [extracellular space] <=> 2',3'-Cyclic AMP [periplasm] | several | - | - | -
23CCMPtex: 23cCMP transport via diffusion (extracellular to periplasm) | 2',3'-Cyclic CMP [extracellular space] <=> 2',3'-Cyclic CMP [periplasm] | several | - | - | -
23CGMPtex: 23cGMP transport via diffusion (extracellular to periplasm) | 2',3'-Cyclic GMP [extracellular space] <=> 2',3'-Cyclic GMP [periplasm] | several | - | - | -
23CUMPtex: 23cUMP transport via diffusion (extracellular to periplasm) | 2',3'-Cyclic UMP [extracellular space] <=> 2',3'-Cyclic UMP [periplasm] | several | - | - | -
3hoxpactex: 3 hydroxyphenylacetic acid transport via diffusion extracellular to periplasm | 3 Hydroxyphenylacetic acid [extracellular space] <=> 3 Hydroxyphenylacetic acid [periplasm] | several | - | WP_039001055.1 or WP_052274949.1 | -
3PEPTtex: LalaDgluMdap (tripeptide) transport via diffusion (extracellular to periplasm) | L-alanine-D-glutamate-meso-2,6-diaminoheptanedioate [extracellular space] <=> L-alanine-D-glutamate-meso-2,6-diaminoheptanedioate [periplasm] | several | - | - | -
4PEPTtex: LalaDgluMdapDala (pentapeptide) transport via diffusion (extracellular to periplasm) | L-alanine-D-glutamate-meso-2,6-diaminoheptanedioate-D-alanine [extracellular space] <=> L-alanine-D-glutamate-meso-2,6-diaminoheptanedioate-D-alanine [periplasm] | several | - | - | -
ACtex: Acetate transport via diffusion (extracellular to periplasm) | Acetate [extracellular space] <=> Acetate [periplasm] | several | - | WP_052274835.1 | -
ALAtex: L-alanine transport via diffusion (extracellular to periplasm) | L-Alanine [extracellular space] <=> L-Alanine [periplasm] | several | - | - | -
ANHGMtex: GlcNAc-anhMurNAc transport via diffusion (extracellular to periplasm) | N-Acetyl-D-glucosamine(anhydrous)N-Acetylmuramic acid [extracellular space] <=> N-Acetyl-D-glucosamine(anhydrous)N-Acetylmuramic acid [periplasm] | several | - | - | -
ASO3tex: Arsenite transport via diffusion (extracellular to periplasm) | Arsenite [extracellular space] <=> Arsenite [periplasm] | several | - | - | -
ASPtex: L-aspartate transport via diffusion (extracellular to periplasm) | L-Aspartate [extracellular space] <=> L-Aspartate [periplasm] | several | - | - | -
BUTSO3tex: Butanesulfonate transport via diffusion (extracellular to periplasm) | Butanesulfonate [extracellular space] <=> Butanesulfonate [periplasm] | several | - | WP_052274835.1 | -
BUTtex: Butyrate transport via diffusion (extracellular to periplasm) | Butyrate (n-C4:0) [extracellular space] <=> Butyrate (n-C4:0) [periplasm] | several | - | WP_052274835.1 | -
CA2tex: Calcium (Ca+2) transport via diffusion (extracellular to periplasm) | Calcium [extracellular space] <=> Calcium [periplasm] | several | 3.6.3.8 | WP_052274835.1 | -
CD2tex: Cadmium (Cd+2) transport via diffusion (extracellular to periplasm) | Cadmium [extracellular space] <=> Cadmium [periplasm] | several | - | WP_052274835.1 | -
CHTBStex: Chitobiose transport via diffusion (extracellular to periplasm) | N,N'-diacetylchitobiose [extracellular space] <=> N,N'-diacetylchitobiose [periplasm] | several | - | - | -
CLtex: Chloride (Cl-1) transport via diffusion (extracellular to periplasm) | Chloride [extracellular space] <=> Chloride [periplasm] | several | - | WP_052274835.1 | -
CO2tex: CO2 transport via diffusion (extracellular to periplasm) | CO2 [extracellular space] <=> CO2 [periplasm] | several | - | WP_052274835.1 | -
COBALT2tex: Cobalt (Co+2) transport via diffusion (extracellular to periplasm) | Co2+ [extracellular space] <=> Co2+ [periplasm] | several | - | WP_052274835.1 | -
CU2tex: Copper (Cu+2) transport via diffusion (extracellular to periplasm) | Cu2+ [extracellular space] <=> Cu2+ [periplasm] | several | - | WP_052274835.1 | -
CUtex: Copper (Cu+1) transport via diffusion (extracellular to periplasm) | Cu+ [extracellular space] <=> Cu+ [periplasm] | several | - | WP_052274835.1 | -
CYTDtex: Cytidine transport via diffusion (extracellular to periplasm) | Cytidine [extracellular space] <=> Cytidine [periplasm] | several | - | - | -
DARBtex: D-arabinose transport via diffusion (extracellular to periplasm) | D Arabinose [extracellular space] <=> D Arabinose [periplasm] | several | - | WP_039001055.1 or WP_052274949.1 | -
DCAtex: Decanoate transport via diffusion (extracellular to periplasm) | Decanoate (n-C10:0) [extracellular space] <=> Decanoate (n-C10:0) [periplasm] | several | - | - | -
ETHSO3tex: Ethanesulfonate transport via diffusion (extracellular to periplasm) | Ethanesulfonate [extracellular space] <=> Ethanesulfonate [periplasm] | several | - | WP_052274835.1 | -
ETOHtex: Ethanol transport via diffusion (extracellular to periplasm) | Ethanol [extracellular space] <=> Ethanol [periplasm] | several | - | WP_052274835.1 | -
FE2tex: Iron (II) transport via diffusion (extracellular to periplasm) | Fe2+ [extracellular space] <=> Fe2+ [periplasm] | several | - | WP_052274835.1 | -
FE3tex: Iron (III) transport via diffusion (extracellular to periplasm) | Fe3+ [extracellular space] <=> Fe3+ [periplasm] | several | - | WP_052274835.1 | -
FOAMtex: Formamide transport via diffusion extracellular to periplasm | Formamide [extracellular space] <=> Formamide [periplasm] | several | - | WP_052274949.1 | -
FORtex: Formate transport via diffusion (extracellular to periplasm) | Formate [extracellular space] <=> Formate [periplasm] | several | - | WP_052274835.1 | -
G3PCtex: Glycero-3-phosphocholine transport via diffusion (extracellular to periplasm) | Sn-Glycero-3-phosphocholine [extracellular space] <=> Sn-Glycero-3-phosphocholine [periplasm] | several | - | - | -
G3PItex: Glycero-3-phospho-1-inositol transport via diffusion (extracellular to periplasm) | Sn-Glycero-3-phospho-1-inositol [extracellular space] <=> Sn-Glycero-3-phospho-1-inositol [periplasm] | several | - | - | -
G3PStex: Glycerophosphserine transport via diffusion (extracellular to periplasm) | Glycerophosphoserine [extracellular space] <=> Glycerophosphoserine [periplasm] | several | - | - | -
GALURtex: D-galacturonate transport via diffusion (extracellular to periplasm) | D-Galacturonate [extracellular space] <=> D-Galacturonate [periplasm] | several | - | WP_052274835.1 | -
GLCURtex: D-glucuronat transport via diffusion (extracellular to periplasm) | D-Glucuronate [extracellular space] <=> D-Glucuronate [periplasm] | several | - | WP_052274835.1 | -
GLYBtex: Glycine betaine transport via diffusion (extracellular to periplasm) | Glycine betaine [extracellular space] <=> Glycine betaine [periplasm] | several | - | - | -
GLYC2Ptex: Glycerol-2-phosphate transport via diffusion (extracellular to periplasm) | Glycerol 2-phosphate [extracellular space] <=> Glycerol 2-phosphate [periplasm] | several | - | - | -
GLYCtex: Glycerol transport via diffusion (extracellular to periplasm) | Glycerol [extracellular space] <=> Glycerol [periplasm] | several | - | WP_052274835.1 | -
GLYtex: Glycine transport via diffusion (extracellular to periplasm) | Glycine [extracellular space] <=> Glycine [periplasm] | several | - | - | -
GTHRDtex: Glutathione transport via diffusion (extracellular to periplasm) | Reduced glutathione [extracellular space] <=> Reduced glutathione [periplasm] | several | - | - | -
H2Otex: H2O transport via diffusion (extracellular to periplasm) | H2O [extracellular space] <=> H2O [periplasm] | several | - | WP_039002448.1 or WP_052274835.1 (can also be spontaneous) | -
H2tex: Hydrogen transport via diffusion (extracellular to periplasm) | H2 [extracellular space] <=> H2 [periplasm] | several | - | WP_052274835.1 | -
Htex: Proton transport via diffusion (extracellular to periplasm) | H+ [extracellular space] <=> H+ [periplasm] | several | - | WP_052274835.1 | -
HYXNtex: Hypoxanthine transport via diffusion (extracellular to periplasm) | Hypoxanthine [extracellular space] <=> Hypoxanthine [periplasm] | several | - | WP_052274835.1 | -
ILEtex: L-isoleucine transport via diffusion (extracellular to periplasm) | L-Isoleucine [extracellular space] <=> L-Isoleucine [periplasm] | several | - | WP_052274835.1 | -
INDOLEtex: Indole transport via diffusion (extracellular to periplasm) | Indole [extracellular space] <=> Indole [periplasm] | several | - | - | -
ISETACtex: Isethionate transport via diffusion (extracellular to periplasm) | Isethionic acid [extracellular space] <=> Isethionic acid [periplasm] | several | - | WP_052274835.1 | -
Ktex: Potassium transport via diffusion (extracellular to periplasm) | Potassium [extracellular space] <=> Potassium [periplasm] | several | - | WP_052274835.1 | -
LEUtex: L-leucine transport via diffusion (extracellular to periplasm) | L-Leucine [extracellular space] <=> L-Leucine [periplasm] | several | - | WP_052274835.1 | -
LYStex: L-lysine transport via diffusion (extracellular to periplasm) | L-Lysine [extracellular space] <=> L-Lysine [periplasm] | several | - | WP_052274835.1 | -
MEOHtex: Methanol transport via diffusion (extracellular to periplasm) | Methanol [extracellular space] <=> Methanol [periplasm] | several | - | WP_052274835.1 | -
METtex: L-methionine transport via diffusion (extracellular to periplasm) | L-Methionine [extracellular space] <=> L-Methionine [periplasm] | several | - | - | -
MG2tex: Magnesium (Mg+2) transport via diffusion (extracellular to periplasm) | Magnesium [extracellular space] <=> Magnesium [periplasm] | several | - | WP_052274835.1 | -
MNtex: Manganese (Mn+2) transport via diffusion (extracellular to periplasm) | Mn2+ [extracellular space] <=> Mn2+ [periplasm] | several | - | WP_052274835.1 | -
MOBDtex: Molybdate transport via diffusion (extracellular to periplasm) | Molybdate [extracellular space] <=> Molybdate [periplasm] | several | - | WP_052274835.1 | -
MSO3tex: Methanesulfonate transport via diffusion (extracellular to periplasm) | Methanesulfonate [extracellular space] <=> Methanesulfonate [periplasm] | several | - | WP_052274835.1 | -
NAtex: Sodium transport via diffusion (extracellular to periplasm) | Sodium [extracellular space] <=> Sodium [periplasm] | several | - | WP_052274835.1 | -
NH4tex: Ammonia transport via diffusion (extracellular to periplasm) | Ammonium [extracellular space] <=> Ammonium [periplasm] | several | - | WP_052274835.1 (can also be spontaneous) | -
NI2tex: Nickel transport via diffusion (extracellular to periplasm) | Nickel [extracellular space] <=> Nickel [periplasm] | several | - | WP_052274835.1 | -
NO2tex: Nitrite transport via diffusion (extracellular to periplasm) | Nitrite [extracellular space] <=> Nitrite [periplasm] | several | - | WP_052274835.1 | -
NO3tex: Nitrate transport via diffusion (extracellular to periplasm) | Nitrate [extracellular space] <=> Nitrate [periplasm] | several | - | WP_052274835.1 | -
OCTAtex: Octanoate transport via diffusion (extracellular to periplasm) | Octanoate (n-C8:0) [extracellular space] <=> Octanoate (n-C8:0) [periplasm] | several | - | - | -
PItex: Phosphate transport via diffusion (extracellular to periplasm) | Phosphate [extracellular space] <=> Phosphate [periplasm] | several | - | WP_052274835.1 | -
PPAtex: Propionate transport via diffusion | Propionate (n-C3:0) [extracellular space] <=> Propionate (n-C3:0) [periplasm] | several | - | WP_052274835.1 | -
PROGLYtex: L-Prolinylglycine transport via diffusion (extracellular to periplasm) | L-Prolinylglycine [extracellular space] <=> L-Prolinylglycine [periplasm] | several | - | - | -
PYRtex: Pyruvate transport via diffusion (extracellular to periplasm) | Pyruvate [extracellular space] <=> Pyruvate [periplasm] | several | - | WP_052274835.1 | -
RIBtex: Ribose transport via diffusion (extracellular to periplasm) | D-Ribose [extracellular space] <=> D-Ribose [periplasm] | several | - | - | -
SO4tex: Sulfate transport via diffusion (extracellular to periplasm) | Sulfate [extracellular space] <=> Sulfate [periplasm] | several | - | WP_052274835.1 | -
SULFACtex: Sulfoaceate transport via diffusion (extracellular to periplasm) | Sulfoacetate [extracellular space] <=> Sulfoacetate [periplasm] | several | - | WP_052274835.1 | -
TAURtex: Taurine transport via diffusion (extracellular to periplasm) | Taurine [extracellular space] <=> Taurine [periplasm] | several | - | WP_052274835.1 | -
TETtex: Tetrathionate transport via diffusion extracellular to periplasm | Tetrathionate [extracellular space] <=> Tetrathionate [periplasm] | several | - | WP_052274949.1 | -
TREtex: Trehalose transport via diffusion (extracellular to periplasm) | Trehalose [extracellular space] <=> Trehalose [periplasm] | several | - | - | -
TSULtex: Thiosulfate transport via diffusion (extracellular to periplasm) | Thiosulfate [extracellular space] <=> Thiosulfate [periplasm] | several | - | WP_052274835.1 | -
VALtex: L-valine transport via diffusion (extracellular to periplasm) | L-Valine [extracellular space] <=> L-Valine [periplasm] | several | - | WP_052274835.1 | -
XYLtex: D-xylose transport via diffusion (extracellular to periplasm) | D-Xylose [extracellular space] <=> D-Xylose [periplasm] | several | - | - | -
Zn2tex: Zinc (Zn+2) transport via diffusion (extracellular to periplasm) | Zinc [extracellular space] <=> Zinc [periplasm] | several | - | WP_052274835.1 | -

Genes: WP_039001055.1, WP_052274949.1, WP_052274835.1, WP_039002448.1